# Protein biosynthesis > organelle machinery > plastidial ribosome > small ribosomal subunit proteome > component psRPS17

Organism: Zostera marina
Source: MapMan bin assignment (PLAZA 5.0)

Genes assigned to this bin (2):
- Zosma05g11370
- Zosma03g28590

Identifier: 17.7.2.2.17
Parent bin: Protein biosynthesis > organelle machinery > plastidial ribosome > small ribosomal subunit proteome
